beta-Alanine metabolism - Corynebacterium simulans
KEGG pathway csp00410
Organism: Corynebacterium simulans (Prokaryotes > Bacteria > Actinomycetota > Corynebacterium)
Projected from a reference pathway through KEGG orthologs, so not all of it need apply to this organism.
Class: Metabolism > Metabolism of other amino acids

Reactions:
  Propanoyl-CoA <=> Propenoyl-CoA. Propanoyl-CoA + Oxygen <=> Propenoyl-CoA + Hydrogen peroxide (R12356, EC 1.3.3.6). Catalysed by acyl-CoA oxidase: WM42_1846.
  beta-Alanine <=> 3-Oxopropanoate. beta-Alanine + 2-Oxoglutarate <=> 3-Oxopropanoate + L-Glutamate (R00908, EC 2.6.1.19). Catalysed by 4-aminobutyrate aminotransferase / (S)-3-amino-2-methylpropionate transaminase / 5-aminovalerate transaminase: gabT (WM42_0732).
  beta-Alanine => Pantothenate. ATP + (R)-Pantoate + beta-Alanine <=> AMP + Diphosphate + Pantothenate (R02473, EC 6.3.2.1). Catalysed by pantoate--beta-alanine ligase: panC (WM42_1763).
  3-Ureidopropionate <=> beta-Alanine. 3-Ureidopropionate + H2O <=> beta-Alanine + CO2 + Ammonia (R00905, EC 3.5.1.6). Catalysed by beta-ureidopropionase / N-carbamoyl-L-amino-acid hydrolase: WM42_0739.
